S-adenosyl-L-methionine biosynthesis in Enterococcus quebecensis

Class: Amino-acid biosynthesis. Proteins placed by automatic annotation (unreviewed entries).

Sub-pathway: S-adenosyl-L-methionine from L-methionine
Step 1 of 1: methionine adenosyltransferase (EC 2.5.1.6). Genes: metK (BCR23_14000, A0A1E5H130)
  L-methionine + ATP + H2O = S-adenosyl-L-methionine + phosphate + diphosphate [RHEA:21080]
